Pyruvate fermentation to lactate in Brachyspira hyodysenteriae ATCC 27164

Class: Fermentation. Proteins placed by automatic annotation (unreviewed entries).

Sub-pathway: (S)-lactate from pyruvate
Step 1 of 1: L-lactate dehydrogenase (EC 1.1.1.27). Genes: ldh (BHYOB78_07315, A0A3B6W924)
  (S)-lactate + NAD(+) = pyruvate + NADH + H(+) [RHEA:23444]
